EMBL GEMs Sorangium cellulosum So ce56 So ce 56: Methionine Metabolism
Organism: Sorangium cellulosum So ce56 So ce 56
20 reactions and 15 genes.
The model file names no subsystems; reactions are grouped by the subsystem or pathway that their identifiers have in BiGG, VMH, KEGG or MetaCyc, so a group may be only a fragment of its pathway.

- Acetyl-CoA + L-Homoserine ⇌ CoA + O Acetyl L homoserine in the cytosol. Homoserine O trans acetylase (EC 2.3.1.31), no gene assigned.
- Hydrogen sulfide + O Acetyl L homoserine → Acetate + H+ + L-Homocysteine in the cytosol. O acetylhomoserine  thiol  lyase (EC 2.5.1.49), encoded by WP_012238790.1.
- S-Adenosyl-L-homocysteine + H2O ⇌ Adenosine + L-Homocysteine in the cytosol. Adenosylhomocysteinase (EC 3.3.1.1), encoded by WP_012235594.1.
- L-Homocysteine + L-Serine → L-Cystathionine + H2O in the cytosol. Cystathionine beta synthase (EC 4.2.1.22), encoded by WP_012233073.1 or WP_012235021.1 or WP_044967321.1.
- L-Cystathionine + H2O → 2-Oxobutanoate + L-Cysteine + Ammonium in the cytosol. Cystathionine g lyase (EC 4.4.1.1), encoded by WP_012238790.1.
- L-Cysteine + O Acetyl L homoserine → Acetate + L-Cystathionine + H+ in the cytosol. Metb1 (EC 2.5.1.48), encoded by WP_012238790.1.
- L-Cystathionine + H2O → L-Homocysteine + Ammonium + Pyruvate in the cytosol. Cystathionine b-lyase (EC 4.4.1.8), encoded by WP_012238790.1.
- 5-Methyltetrahydrofolate + L-Homocysteine → H+ + L-Methionine + 5,6,7,8-Tetrahydrofolate in the cytosol. Methionine synthase (EC 2.1.1.13), encoded by WP_012233214.1 or WP_012238499.1 or WP_012240341.1.
- ATP + H2O + L-Methionine → S-Adenosyl-L-methionine + Phosphate + Diphosphate in the cytosol. Methionine adenosyltransferase (EC 2.5.1.6), encoded by WP_012239920.1.
- S-Adenosyl-L-methionine + Cytosine ⇌ S-Adenosyl-L-homocysteine + H+ + 5-Methylcytosine in the cytosol. Cytosine 5 methyltransferase (EC 2.1.1.37), no gene assigned.
- S-Adenosyl-L-homocysteine + H2O → Adenine + S-Ribosyl-L-homocysteine in the cytosol. S-adenosylhomocysteine nucleosidase (EC 3.2.2.9), encoded by WP_012234913.1.
- Hydrogen peroxide + L-Methionine → H2O + L-Methionine Sulfoxide in the cytosol. Methionine oxidation (spontaneous), spontaneous (no gene).
- L-Methionine Sulfoxide + Reduced thioredoxin → H2O + L-Methionine + Oxidized thioredoxin in the cytosol. L-methionine-S-oxide reductase (EC 1.8.4.14), encoded by WP_012240608.1.
- Hydrogen peroxide + L-Methionine → H2O + L-methionine-R-sulfoxide in the cytosol. Methionine oxidation 2 (spontaneous), spontaneous (no gene).
- L-methionine-R-sulfoxide + Reduced thioredoxin → H2O + L-Methionine + Oxidized thioredoxin in the cytosol. L-methionine-R-sulfoxide reductase (EC 1.8.4.14), encoded by WP_012238023.1 or WP_012240608.1 or (WP_012233962.1 and WP_012238023.1) or (WP_012238023.1 and WP_012238376.1) or (WP_012238023.1 and WP_012239959.1).
- 5-Methyltetrahydrofolate + L-Homocysteine → L-Methionine + 5,6,7,8-Tetrahydrofolate in the cytosol. METS (EC 2.1.1.13), encoded by WP_012240341.1.
- L-Cysteine + O-Succinyl-L-homoserine → L-Cystathionine + H+ + Succinate in the cytosol. O-succinylhomoserine lyase (L-cysteine) (EC 2.5.1.48), encoded by WP_012238790.1.
- L-Homoserine + Succinyl-CoA → CoA + O-Succinyl-L-homoserine in the cytosol. Homoserine O-succinyltransferase (EC 2.3.1.46), no gene assigned.
- Hydrogen sulfide + O-Succinyl-L-homoserine → H+ + L-Homocysteine + Succinate in the cytosol. O-succinylhomoserine lyase (H2S) (EC 2.5.1.48), encoded by WP_012238790.1.
- H2O + O-Succinyl-L-homoserine → 2-Oxobutanoate + H+ + Ammonium + Succinate in the cytosol. O succinylhomoserine lyase  elimination   reversible (EC 4.2.99.9), encoded by WP_012238790.1.